Purine catabolism in Pseudoramibacter alactolyticus ATCC 23263
Subsystem of AGORA2 Pseudoramibacter alactolyticus ATCC 23263, a genome-scale metabolic model of Pseudoramibacter alactolyticus ATCC 23263, version 2.01. It holds 3 reactions and 4 genes.
Reactions are grouped by the subsystem they have in other AGORA2 strains.

1. 5aizc decarboxylase (5AIZCDC), EC 4.1.1.21
   5-amino-1-(5-phospho-D-ribosyl)imidazole-4-carboxylate + H+ -> 5-amino-1-(5-phospho-D-ribosyl)imidazole + CO2  (cytoplasm)
   Genes: (g.3589.peg.1295 and unknown gene) or g.3589.peg.1295

2. xanthine phosphoribosyltransferase (XPPT), EC 2.4.2.22, 2.4.2.8
   5-Phospho-alpha-D-ribose 1-diphosphate + Xanthine -> Diphosphate + Xanthosine 5-phosphate  (cytoplasm)
   Genes: 887929.3.1670.peg

3. Xanthine phosphoribosyltransferase, reversible (XPPTr), EC 2.4.2.22, 2.4.2.8
   Diphosphate + Xanthosine 5-phosphate <-> 5-Phospho-alpha-D-ribose 1-diphosphate + Xanthine  (cytoplasm)
   Genes: g.3589.peg.2355 or g.3589.peg.577